1,4-dihydroxy-2-naphthoate biosynthesis in Pseudochrobactrum asaccharolyticum

Class: Quinol/quinone metabolism. Proteins placed by automatic annotation (unreviewed entries).

Other members. Genes: DFR47_103201 (A0A366E013)
